D-alanine biosynthesis in Taibaiella lutea

Class: Amino-acid biosynthesis. Proteins placed by automatic annotation (unreviewed entries).

Sub-pathway: D-alanine from L-alanine
Step 1 of 1: alanine racemase (EC 5.1.1.1). Genes: F0919_01520 (A0A5M6CML4)
  L-alanine = D-alanine [RHEA:20249]
